Organism: Cardamine hirsuta
Source: MapMan bin assignment (PLAZA 5.0)

Genes assigned to this bin (1):
- CARHR293590

MapMan bin: Protein biosynthesis > ribosome biogenesis > small ribosomal subunit (SSU) > SSU processome > pre-40S ribosomal subunit nuclear assembly > assembly factor (NOC4)
Identifier: 17.1.3.2.1.13
Parent bin: Protein biosynthesis > ribosome biogenesis > small ribosomal subunit (SSU) > SSU processome > pre-40S ribosomal subunit nuclear assembly
